A KEGG organism pathway
Organism: Capricornis sumatraensis (Sumatran serow) (Eukaryotes > Animals > Mammals > Artiodactyla)
The steps and any description are KEGG's general ones. This genome's genes are matched to them by orthology.

[Interactions and regulation (reference wiring, genes placed by orthology)]
Acetylcholine activates CHRM1 group (CHRM1, CHRM2, CHRM3, CHRM4, CHRM5).
L-Adrenaline/L-Noradrenaline activates ADRA1A group (ADRA1A, ADRA1B, ADRA1D, ADRA2A, ADRA2B, ADRA2C, ADRB1, ADRB2, ADRB3).
Dopamine activates DRD1 group (DRD1, DRD2, DRD3, DRD4, DRD5).
138087521 [GHRL] activates GHSR.
KISS1 activates KISS1R.
POMC activates MC2R/MC3R/MC4R.
F2/PLG/138094988 [CTSG] activates F2R group (F2R, F2RL1, F2RL2, F2RL3).
UTS2/UTS2B activates UTS2R.
AVP activates AVPR1A/AVPR1B/AVPR2.
Anandamide/2-Arachidonoylglycerol activates CNR1/CNR2.
2-Acetyl-1-alkyl-sn-glycero-3-phosphocholine activates PTAFR.
IAPP activates CALCR/CALCRL.
CRH group (CRH, UCN, UCN2, UCN3) activates CRHR1/CRHR2.
Calcitonin activates CALCR/CALCRL.
SLURP1 group (SLURP1, LYPD6, LYPD6B, LYNX1) activates CHRNA1 group (CHRNA1, CHRNA2, CHRNA3, CHRNA4, CHRNA5, CHRNA6, CHRNA9, CHRNA10, CHRNB1, CHRNB2, CHRNB3, CHRNB4, CHRND, CHRNE, CHRNG, 138095305 [CHRNA7]).
N-Acetylaspartylglutamate activates GRIN1 group (GRIN1, GRIN2A, GRIN2B, GRIN2C, GRIN2D, GRIN3A, GRIN3B).
4-Aminobutanoate activates GABRA3 group (GABRA3, GABRA2, GABRA4, GABRA6, GABRA1, GABRA5, GABRB1, GABRB2, GABRB3, GABRD, GABRE, GABRG1, GABRG2, GABRG3, GABRP, GABRR3, GABRR1, GABRR2, GABRQ).
Acetylcholine activates CHRNA1 group.
Serotonin activates HTR1D group (HTR1D, HTR1F, HTR1B, HTR1E, HTR1A, HTR2C, HTR2B, HTR2A, HTR4, HTR5A, HTR6, HTR7, 138077137 [HTR5]).
Histamine activates HRH1/HRH2/HRH3.
MLN activates MLNR.
NMU/NMS activates NMUR1/NMUR2.
NPVF activates NPFFR1/NPFFR2.
PRLH activates PRLHR.
GNRH1/138091127 [GNRH] activates GNRHR.
TRH activates TRHR/138091202 [TRHR].
GIP activates GIPR.
GCG activates GCGR.
GCG activates GLP1R/GLP2R.
ATP/UTP/ADP activates P2RX2 group (P2RX2, P2RX3, P2RX4, P2RX5, P2RX7, P2RX6).
L-Glutamate activates GRIA1 group (GRIA1, GRIA2, GRIA3, GRIA4, GRIK1, GRIK2, GRIK3, GRIK4, GRIK5, GRID2, GRIN1, GRIN2A, GRIN2B, GRIN2C, GRIN2D, GRIN3A, GRIN3B).
L-Aspartate activates GRIA1 group.
L-Cysteate activates GRIA1 group.
L-Homocysteic acid activates GRIA1 group.
APELA/138072362 [APELA] activates APLNR.
AGT activates AGTR1/AGTR2.
APLN activates APLNR.
NPY/PPY activates NPY1R group (NPY1R, NPY2R, NPY4R2, NPY5R, GPR83).
NPB activates NPBWR1/NPBWR2.
NPS activates NPSR1.
CGA/138092921 [FSHB] activates FSHR.
LHB/CGA activates LHCGR.
TSHB/CGA activates TSHR.
GPHA2/GPHB5 activates TSHR.
Melatonin activates MTNR1A/MTNR1B/GPR50.
1-Acyl-sn-glycerol 3-phosphate activates LPAR4 group (LPAR4, LPAR1, LPAR2, LPAR3).
GHRH activates GHRHR.
PTH/PTH2 activates PTH1R/PTH2R.
ADCYAP1 activates ADCYAP1R1.
Glycine activates GLRA1 group (GLRA1, GLRA2, GLRA3, GLRB).
beta-Alanine activates GLRA1 group.
Taurine activates GLRA1 group.
N-Arachidonyldopamine activates TRPV1.
NMB/GRP activates NMBR/GRPR/BRS3.
KNG1 activates BDKRB1/BDKRB2.
Bombesin activates NMBR/GRPR/BRS3.
NTS activates NTSR1.
POMC/PDYN activates OPRD1 group (OPRD1, OPRK1, OPRM1, OPRL1).
Morphine activates OPRD1 group.
Endomorphin-1/Endomorphin-2 activates OPRD1 group.
Prostaglandin D2 activates PTGDR.
Prostaglandin E2 activates PTGER1 group (PTGER1, PTGER2, PTGER3, PTGER4).
Sphingosine 1-phosphate/Sphinganine 1-phosphate activates S1PR1 group (S1PR1, S1PR2, S1PR4, S1PR5).
Leukotriene B4 activates LTB4R2.
SCT activates SCTR.
VIP activates VIPR1.
N-Oleoyldopamine activates TRPV1.
Anandamide activates TRPV1.
Porphyrin activates TSPO2/TSPO.
Palmitoylethanolamide activates TRPV1.
C5 activates C5AR1.
CCK activates CCKAR/CCKBR.
OXT activates OXTR.
SST activates SSTR1 group (SSTR1, SSTR2, SSTR3, SSTR5).
HCRT activates HCRTR1/HCRTR2.
Prostaglandin F2alpha activates PTGFR.
Prostaglandin I2 activates PTGIR.
Thromboxane A2 activates TBXA2R.
AGT activates MAS1.
RLN3/INSL3/INSL5 activates RXFP1/RXFP3/138094971 [RXFP3].
L-Glutamate/L-Aspartate/L-Cysteate activates GRM1 group (GRM1, GRM2, GRM3, GRM4, GRM5, GRM6, GRM7, GRM8).
GH1 activates GHR.
Cortisol activates NR3C1.
Triiodothyronine/Thyroxine activates THRA/THRB.
EDN1/EDN3 activates EDNRA.
GAL activates GALR1.
SPX activates GALR1.
TAC1/TAC4 activates TACR1.
TAC1 activates TACR2.
TAC3 activates TACR3.
Adenosine activates ADORA1 group (ADORA1, ADORA2A, ADORA2B, ADORA3).
ATP/UTP/ADP activates P2RY2 group (P2RY2, P2RY1, P2RY4, LPAR6, LPAR4, GPR35, P2RY8, P2RY11, P2RY13, 138071368 [P2RY10]).
Leukotriene C4/Leukotriene D4/Leukotriene E4 activates CYSLTR1/CYSLTR2.
4-Aminobutanoate activates GABBR1/GABBR2/GPR156.
LEP activates LEPR.
138097992 [PRL]/138098081 [PRL] activates PRLR.
Progesterone activates PGRMC1/PGRMC2.
Progesterone activates PAQR9.
Progesterone activates PGRMC1/PGRMC2.

[Genes]
F2 (138092349): coagulation factor II (thrombin) [K01313; EC 3.4.21.5]
PLG (138089977): plasminogen [K01315; EC 3.4.21.7]
138094988: cathepsin G [K01319; EC 3.4.21.20]
KNG1 (138072807): kininogen [K03898]
F2R (138073001): coagulation factor II (thrombin) receptor [K03914]
BDKRB1 (138095553): bradykinin receptor B1 [K03915]
BDKRB2 (138095486): bradykinin receptor B2 [K03916]
C5 (138080838): complement component 5 [K03994]
C3AR1 (138079255): C3a anaphylatoxin chemotactic receptor [K04009]
C5AR1 (138096269): C5a anaphylatoxin chemotactic receptor 1 [K04010]
CHRM1 (138084233): muscarinic acetylcholine receptor M1 [K04129]
CHRM2 (138080221): muscarinic acetylcholine receptor M2 [K04130]
CHRM3 (138087524): muscarinic acetylcholine receptor M3 [K04131]
CHRM4 (138093045): muscarinic acetylcholine receptor M4 [K04132]
CHRM5 (138074195): muscarinic acetylcholine receptor M5 [K04133]
ADRA1A (138080969): adrenergic receptor alpha-1A [K04135]
ADRA1B (138085786): adrenergic receptor alpha-1B [K04136]
ADRA1D (138091615): adrenergic receptor alpha-1D [K04137]
ADRA2A (138070468): adrenergic receptor alpha-2A [K04138]
ADRA2B (138080303): adrenergic receptor alpha-2B [K04139]
ADRA2C (138082186): adrenergic receptor alpha-2C [K04140]
ADRB1 (138070463): adrenergic receptor beta-1 [K04141]
ADRB2 (138086383): adrenergic receptor beta-2 [K04142]
ADRB3 (138078438): adrenergic receptor beta-3 [K04143]
DRD1 (138074062): dopamine receptor D1 [K04144]
DRD2 (138092573): dopamine receptor D2 [K04145]
DRD3 (138084583): dopamine receptor D3 [K04146]
DRD4 (138084570): dopamine receptor D4 [K04147]
HRH1 (138086896): histamine receptor H1 [K04149]
HRH2 (138095743): histamine receptor H2 [K04150]
HRH3 (138091736): histamine receptor H3 [K04151]
HTR1D (138076894): 5-hydroxytryptamine receptor 1 [K04153]
HTR1F (138086904): 5-hydroxytryptamine receptor 1 [K04153]
HTR1B (138089838): 5-hydroxytryptamine receptor 1 [K04153]
HTR1E (138089903): 5-hydroxytryptamine receptor 1 [K04153]
HTR1A (138094647): 5-hydroxytryptamine receptor 1 [K04153]
HTR2C (138071284): 5-hydroxytryptamine receptor 2 [K04157]
HTR2B (138076921): 5-hydroxytryptamine receptor 2 [K04157]
HTR2A (138089253): 5-hydroxytryptamine receptor 2 [K04157]
HTR4 (138086330): 5-hydroxytryptamine receptor 4 [K04160]
138077137: 5-hydroxytryptamine receptor 5 [K04161]
HTR5A (138079630): 5-hydroxytryptamine receptor 5 [K04161]
HTR6 (138077184): 5-hydroxytryptamine receptor 6 [K04162]
HTR7 (138070475): 5-hydroxytryptamine receptor 7 [K04163]
AGTR1 (138073919): angiotensin II receptor type 1 [K04166]
AGTR2 (138071411): angiotensin II receptor type 2 [K04167]
NMBR (138089962): neuromedin B receptor [K04168]
GRPR (138071431): gastrin-releasing peptide receptor [K04169]
BRS3 (138071513): bombesin receptor subtype-3 [K04170]
APLNR (138092602): apelin receptor [K04174]
CCKAR (138082176): cholecystokinin A receptor [K04194]
CCKBR (138093133): cholecystokinin B receptor [K04195]
EDNRA (138093754): endothelin receptor type A [K04197]
MC2R (138097710): melanocortin 2 receptor [K04200]
MC3R (138091756): melanocortin 3 receptor [K04201]
MC4R (138097674): melanocortin 4 receptor [K04202]
NPY1R (138082332): neuropeptide Y receptor type 1 [K04204]
NPY2R (138094114): neuropeptide Y receptor type 2 [K04205]
NPY4R2 (138086888): neuropeptide Y receptor type 4 [K04206]
NPY5R (138082402): neuropeptide Y receptor type 5 [K04207]
GPR83 (138092998): G protein-coupled receptor 83 [K04210]
NTSR1 (138091909): neurotensin receptor 1 [K04211]
OPRD1 (138075998): delta-type opioid receptor [K04213]
OPRK1 (138088485): kappa-type opioid receptor [K04214]
OPRM1 (138089613): mu-type opioid receptor [K04215]
OPRL1 (138091342): nociceptin receptor [K04216]
SSTR1 (138095497): somatostatin receptor 1 [K04217]
SSTR2 (138084550): somatostatin receptor 2 [K04218]
SSTR3 (138079249): somatostatin receptor 3 [K04219]
SSTR5 (138076860): somatostatin receptor 5 [K04221]
TACR1 (138084002): tachykinin receptor 1 [K04222]
TACR2 (138087617): tachykinin receptor 2 [K04223]
TACR3 (138082076): tachykinin receptor 3 [K04224]
AVPR1A (138079125): arginine vasopressin receptor 1A [K04226]
AVPR1B (138090752): arginine vasopressin receptor 1B [K04227]
AVPR2 (138071523): arginine vasopressin receptor 2 [K04228]
OXTR (138087642): oxytocin receptor [K04229]
GALR1 (138097740): galanin receptor 1 [K04230]
F2RL1 (138074074): coagulation factor II (thrombin) receptor-like 1 [K04234]
F2RL2 (138074520): coagulation factor II (thrombin) receptor-like 2 [K04235]
F2RL3 (138086591): coagulation factor II (thrombin) receptor-like 3 [K04236]
HCRTR1 (138076754): hypocretin (orexin) receptor 1 [K04238]
HCRTR2 (138069608): hypocretin (orexin) receptor 2 [K04239]
NPFFR1 (138087315): neuropeptide FF receptor 1 [K04240]
UTS2R (138082631): urotensin 2 receptor [K04241]
FSHR (138080655): follicle stimulating hormone receptor [K04247]
LHCGR (138081103): lutropin-choriogonadotropic hormone receptor [K04248]
TSHR (138073445): thyrotropin receptor [K04249]
PTGER1 (138086557): prostaglandin E receptor 1 [K04258]
PTGER2 (138074474): prostaglandin E receptor 2 [K04259]
PTGER3 (138072622): prostaglandin E receptor 3 [K04260]
PTGER4 (138094537): prostaglandin E receptor 4 [K04261]
PTGFR (138073991): prostaglandin F receptor [K04262]
PTGIR (138097182): prostacyclin receptor [K04263]
TBXA2R (138085919): thromboxane A2 receptor [K04264]
ADORA1 (138090812): adenosine receptor A1 [K04265]
ADORA2A (138093816): adenosine receptor A2a [K04266]
ADORA2B (138083008): adenosine receptor A2b [K04267]
ADORA3 (138073503): adenosine receptor A3 [K04268]
P2RY2 (138092869): P2Y purinoceptor 2 [K04269]
P2RY1 (138085883): P2Y purinoceptor 1 [K04270]
P2RY4 (138070662): P2Y purinoceptor 4 [K04271]
LPAR6 (138089145): lysophosphatidic acid receptor 6 [K04273]
138071368: P2Y purinoceptor 10 [K04274]
LPAR4 (138071355): lysophosphatidic acid receptor 4 [K04275]
GPR35 (138070802): C-X-C chemokine receptor type 8 [K04276]
CNR1 (138089839): cannabinoid receptor 1 [K04277]
CNR2 (138075316): cannabinoid receptor 2 [K04278]
PTAFR (138076532): platelet-activating factor receptor [K04279]
GNRHR (138082322): gonadotropin-releasing hormone receptor [K04280]
TRHR (138088774): thyrotropin-releasing hormone receptor [K04282]
138091202: thyrotropin-releasing hormone receptor [K04282]
GHSR (138088620): growth hormone secretagogue receptor [K04284]
MTNR1A (138079018): melatonin receptor type 1A [K04285]
MTNR1B (138084464): melatonin receptor type 1B [K04286]
GPR50 (138071549): G protein-coupled receptor 50 [K04287]
S1PR1 (138072606): sphingosine 1-phosphate receptor 1 [K04288]
LPAR1 (138081319): lysophosphatidic acid receptor 1 [K04289]
LPAR2 (138086572): lysophosphatidic acid receptor 2 [K04291]
S1PR2 (138086505): sphingosine 1-phosphate receptor 2 [K04292]
S1PR4 (138085168): sphingosine 1-phosphate receptor 4 [K04293]
LPAR3 (138071110): lysophosphatidic acid receptor 3 [K04294]
S1PR5 (138085917): sphingosine 1-phosphate receptor 5 [K04295]
LTB4R2 (138073138): leukotriene B4 receptor 2 [K04297]
MAS1 (138089599): proto-oncogene Mas [K04303]
RXFP1 (138094161): relaxin family peptide receptor 1 [K04306]
PRLHR (138070556): prolactin releasing hormone receptor [K04314]
MCHR1 (138079095): melanin-concentrating hormone receptor 1 [K04320]
CYSLTR1 (138071399): cysteinyl leukotriene receptor 1 [K04322]
CYSLTR2 (138088951): cysteinyl leukotriene receptor 2 [K04323]
PTGDR (138071068): prostaglandin D2 receptor [K04332]
CALCR (138080248): calcitonin receptor [K04576]
CALCRL (138076533): calcitonin receptor-like [K04577]
CRHR1 (138082705): corticotropin releasing hormone receptor 1 [K04578]
CRHR2 (138079911): corticotropin releasing hormone receptor 2 [K04579]
GIPR (138096840): gastric inhibitory polypeptide receptor [K04580]
GLP1R (138069436): glucagon-like peptide 1 receptor [K04581]
GLP2R (138083622): glucagon-like peptide 2 receptor [K04582]
GCGR (138082896): glucagon receptor [K04583]
GHRHR (138080080): growth hormone releasing hormone receptor [K04584]
PTH1R (138086999): parathyroid hormone receptor 1 [K04585]
PTH2R (138076723): parathyroid hormone receptor 2 [K04586]
ADCYAP1R1 (138080045): pituitary adenylate cyclase-activating polypeptide type I receptor [K04587]
SCTR (138075690): secretin receptor [K04588]
VIPR1 (138087069): vasoactive intestinal peptide receptor 1 [K04589]
GRM1 (138089695): metabotropic glutamate receptor 1 [K04603]
GRM5 (138084021): metabotropic glutamate receptor 5 [K04604]
GRM2 (138087442): metabotropic glutamate receptor 2 [K04605]
GRM3 (138080141): metabotropic glutamate receptor 3 [K04606]
GRM4 (138069255): metabotropic glutamate receptor 4 [K04607]
GRM6 (138085557): metabotropic glutamate receptor 6 [K04608]
GRM7 (138087167): metabotropic glutamate receptor 7 [K04609]
GRM8 (138079910): metabotropic glutamate receptor 8 [K04610]
GABBR1 (138069687): gamma-aminobutyric acid type B receptor [K04615]
GABBR2 (138081236): gamma-aminobutyric acid type B receptor [K04615]
GPR156 (138085399): gamma-aminobutyric acid type B receptor-like [K04617]
CHRNA1 (138076017): nicotinic acetylcholine receptor alpha-1 [K04803]
CHRNA2 (138081164): nicotinic acetylcholine receptor alpha-2 [K04804]
CHRNA3 (138094920): nicotinic acetylcholine receptor alpha-3 [K04805]
CHRNA4 (138091370): nicotinic acetylcholine receptor alpha-4 [K04806]
CHRNA5 (138094921): nicotinic acetylcholine receptor alpha-5 [K04807]
CHRNA6 (138078142): nicotinic acetylcholine receptor alpha-6 [K04808]
138095305: nicotinic acetylcholine receptor alpha-7 [K04809]
CHRNA9 (138082291): nicotinic acetylcholine receptor alpha-9 [K04810]
CHRNA10 (138092873): nicotinic acetylcholine receptor alpha-10 [K04811]
CHRNB1 (138084449): nicotinic acetylcholine receptor beta-1 [K04812]
CHRNB2 (138073578): nicotinic acetylcholine receptor beta-2 [K04813]
CHRNB3 (138078026): nicotinic acetylcholine receptor beta-3 [K04814]
CHRNB4 (138095351): nicotinic acetylcholine receptor beta-4 [K04815]
CHRND (138076101): nicotinic acetylcholine receptor delta [K04816]
CHRNE (138083092): nicotinic acetylcholine receptor epsilon [K04817]
CHRNG (138076010): nicotinic acetylcholine receptor gamma [K04818]
NMUR1 (138076357): neuromedin U receptor 1 [K05052]
NMUR2 (138086667): neuromedin U receptor 2 [K05053]
MCHR2 (138089548): melanin-concentrating hormone receptor 2 [K05054]
LEPR (138072853): leptin receptor [K05062]
GHR (138094405): growth hormone receptor [K05080]
PRLR (138094496): prolactin receptor [K05081]
GABRA3 (138070925): gamma-aminobutyric acid receptor subunit alpha [K05175]
GABRA2 (138081936): gamma-aminobutyric acid receptor subunit alpha [K05175]
GABRA4 (138081967): gamma-aminobutyric acid receptor subunit alpha [K05175]
GABRA6 (138085413): gamma-aminobutyric acid receptor subunit alpha [K05175]
GABRA1 (138085482): gamma-aminobutyric acid receptor subunit alpha [K05175]
GABRA5 (138094919): gamma-aminobutyric acid receptor subunit alpha [K05175]
GABRB1 (138082071): gamma-aminobutyric acid receptor subunit beta [K05181]
GABRB2 (138085769): gamma-aminobutyric acid receptor subunit beta [K05181]
GABRB3 (138095195): gamma-aminobutyric acid receptor subunit beta [K05181]
GABRD (138090764): gamma-aminobutyric acid receptor subunit delta [K05184]
GABRE (138070922): gamma-aminobutyric acid receptor subunit epsilon [K05185]
GABRG1 (138081981): gamma-aminobutyric acid receptor subunit gamma [K05186]
GABRG2 (138085280): gamma-aminobutyric acid receptor subunit gamma [K05186]
GABRG3 (138095112): gamma-aminobutyric acid receptor subunit gamma [K05186]
GABRP (138094638): gamma-aminobutyric acid receptor subunit pi [K05189]
GABRR3 (138088056): gamma-aminobutyric acid receptor subunit rho [K05190]
GABRR1 (138089671): gamma-aminobutyric acid receptor subunit rho [K05190]
GABRR2 (138089676): gamma-aminobutyric acid receptor subunit rho [K05190]
GABRQ (138071479): gamma-aminobutyric acid receptor subunit theta [K05192]
GLRA1 (138085829): glycine receptor alpha-1 [K05193]
GLRA2 (138071063): glycine receptor alpha-2 [K05194]
GLRA3 (138081138): glycine receptor alpha-3 [K05195]
GLRB (138093795): glycine receptor beta [K05196]
GRIA1 (138086387): glutamate receptor 1 [K05197]
GRIA2 (138093863): glutamate receptor 2 [K05198]
GRIA3 (138071212): glutamate receptor 3 [K05199]
GRIA4 (138092842): glutamate receptor 4 [K05200]
GRIK1 (138075581): glutamate receptor, ionotropic kainate 1 [K05201]
GRIK2 (138089968): glutamate receptor, ionotropic kainate 2 [K05202]
GRIK3 (138072607): glutamate receptor, ionotropic kainate 3 [K05203]
GRIK4 (138092392): glutamate receptor, ionotropic kainate 4 [K05204]
GRIK5 (138097010): glutamate receptor, ionotropic kainate 5 [K05205]
GRID2 (138082074): glutamate receptor delta-2 subunit [K05207]
GRIN1 (138093089): glutamate receptor ionotropic, NMDA 1 [K05208]
GRIN2A (138075961): glutamate receptor ionotropic, NMDA 2A [K05209]
GRIN2B (138078243): glutamate receptor ionotropic, NMDA 2B [K05210]
GRIN2C (138084158): glutamate receptor ionotropic, NMDA 2C [K05211]
GRIN2D (138096250): glutamate receptor ionotropic, NMDA 2D [K05212]
GRIN3A (138081420): glutamate receptor ionotropic, NMDA 3A [K05213]
GRIN3B (138086282): glutamate receptor ionotropic, NMDA 3B [K05214]
P2RX2 (138093769): P2X purinoceptor 2 [K05216]
P2RX3 (138092915): P2X purinoceptor 3 [K05217]
P2RX4 (138093785): P2X purinoceptor 4 [K05218]
P2RX5 (138083056): P2X purinoceptor 5 [K05219]
P2RX7 (138094104): P2X purinoceptor 7 [K05220]
P2RX6 (138093598): P2X purinoceptor 6 [K05221]
TRPV1 (138084306): transient receptor potential cation channel subfamily V member 1 [K05222]
NMB (138095556): neuromedin B [K05223]
GRP (138097678): gastrin-releasing peptide [K05224]
APLN (138071310): apelin [K05225]
CCK (138086929): cholecystokinin [K05226]
EDN3 (138091762): endothelin-3 [K05227]
POMC (138087055): proopiomelanocortin [K05228]
NPY (138080337): neuropeptide Y [K05232]
PPY (138084775): pancreatic polypeptide [K05234]
NTS (138079234): neurotensin [K05235]
SST (138091079): somatostatin [K05237]
TAC1 (138080060): tachykinin 1 [K05239]
TAC3 (138079251): tachykinin 3 [K05240]
TAC4 (138083634): tachykinin 4 [K05241]
AVP (138091653): arginine vasopressin [K05242]
OXT (138091659): oxytocin-neurophysin 1 [K05243]
GAL (138084680): galanin [K05244]
HCRT (138084660): hypocretin (orexin) neuropeptide [K05246]
UTS2 (138090741): urotensin 2 [K05248]
NMU (138082388): neuromedin U [K05249]
138092921: follitropin subunit beta [K05250]
TSHB (138074376): thyrotropin subunit beta [K05251]
GNRH1 (138081535): gonadotropin-releasing hormone [K05252]
138091127: gonadotropin-releasing hormone [K05252]
TRH (138086923): thyrotropin-releasing hormone [K05253]
138087521: ghrelin [K05254]
CRH (138088806): corticotropin-releasing hormone [K05256]
UCN2 (138086940): urocortin 2/3 [K05257]
UCN3 (138091012): urocortin 2/3 [K05257]
GIP (138083636): gastric inhibitory polypeptide [K05258]
GCG (138077117): glucagon [K05259]
GHRH (138091177): growth hormone-releasing hormone [K05260]
PTH (138093279): parathyroid hormone [K05261]
ADCYAP1 (138097706): pituitary adenylate cyclase-activating polypeptide [K05262]
SCT (138082794): secretin [K05263]
VIP (138089935): vasoactive intestinal peptide [K05264]
MLN (138069666): motilin [K05265]
MLNR (138089342): motilin receptor [K05266]
NPB (138083681): preproneuropeptide B [K05267]
NPBWR1 (138088807): neuropeptides B/W receptor 1 [K05268]
PRLH (138074508): prolactin-releasing peptide [K05269]
LEP (138080255): leptin [K05424]
GH1 (138082805): growth hormone [K05438]
138097992: chorionic somatomammotropin hormone-like [K05439]
138098081: placental prolactin-related protein 4-like [K05439]
THRA (138084798): thyroid hormone receptor alpha [K05547]
TSPO2 (138069690): translocator protein [K05770]
TSPO (138078509): translocator protein [K05770]
NR3C1 (138086395): glucocorticoid receptor [K05771]
DRD5 (138082364): dopamine receptor D5 [K05840]
IAPP (138077658): islet amyloid polypeptide [K08039]
THRB (138078399): thyroid hormone receptor beta [K08362]
KISS1R (138086537): KISS1 receptor [K08374]
NPFFR2 (138082450): neuropeptide FF receptor 2 [K08375]
NPSR1 (138080335): neuropeptide S receptor [K08376]
NPBWR2 (138091885): neuropeptides B/W receptor 2 [K08377]
P2RY8 (138071988): P2Y purinoceptor 8 [K08386]
P2RY11 (138085744): P2Y purinoceptor 11 [K08387]
P2RY13 (138089482): P2Y purinoceptor 13 [K08388]
RXFP3 (138094448): relaxin family peptide receptor 3 [K08397]
138094971: relaxin family peptide receptor 3 [K08397]
LHB (138096644): lutropin subunit beta [K08521]
CGA (138089885): glycoprotein hormones alpha chain [K08522]
AGT (138086993): angiotensinogen [K09821]
PDYN (138091847): proenkephalin B (prodynorphin) [K15840]
EDN1 (138069740): endothelin-1 [K16366]
PGRMC1 (138070880): membrane-associated progesterone receptor component [K17278]
PGRMC2 (138093706): membrane-associated progesterone receptor component [K17278]
INSL3 (138086558): insulin-like 3 [K21999]
RLN3 (138085583): relaxin 3 [K22000]
INSL5 (138071150): insulin-like 5 [K22001]
KISS1 (138090832): metastasis-suppressor KiSS-1 [K23140]
UCN (138069222): urocortin [K23142]
PTH2 (138095780): tuberoinfundibular peptide of 39 residues [K23143]
SLURP1 (138088754): secreted Ly-6/uPAR-related protein 1 [K23681]
UTS2B (138076445): urotensin-2B [K24267]
138072362: apelin receptor early endogenous ligand [K25355]
APELA (138082408): apelin receptor early endogenous ligand [K25355]
LYPD6 (138076872): Ly-6/uPAR domain-containing protein 6 [K25367]
LYPD6B (138075887): Ly-6/uPAR domain-containing protein 6B [K25368]
LYNX1 (138088675): Ly-6/neurotoxin-like protein 1 [K25369]
GPHA2 (138082649): glycoprotein hormone alpha-2 [K25483]
GPHB5 (138096212): glycoprotein hormone beta-5 [K25484]
NMS (138088239): neuromedin S [K25690]
NPS (138070234): neuropeptide S [K25691]
NPVF (138080409): pro-FMRFamide-related neuropeptide VF [K25692]
SPX (138079057): spexin [K25694]
PAQR9 (138090368): membrane progestin receptor epsilon [K26170]
OGFRL1 (138088547): opioid growth factor receptor [K27951]
OGFR (138091578): opioid growth factor receptor [K27951]

Name of this pathway: Neuroactive ligand-receptor interaction - Capricornis sumatraensis (Sumatran serow)
KEGG pathway csum04080
Class: Environmental Information Processing > Signaling molecules and interaction
